A KEGG organism pathway
Organism: Penaeus japonicus (kuruma prawn) (Eukaryotes > Animals > other Arthropods > Crustaceans)
The steps and any description are KEGG's general ones. This genome's genes are matched to them by orthology.

Reaction sequence 1 (genes listed for only part of it)
(1) 5-Phospho-alpha-D-ribose 1-diphosphate + L-Glutamine => 5-Phosphoribosylamine. 5-Phosphoribosylamine + Diphosphate + L-Glutamate <=> L-Glutamine + 5-Phospho-alpha-D-ribose 1-diphosphate + H2O (R01072, EC 2.4.2.14). Catalysed by amidophosphoribosyltransferase: 122255344.
(2) 5-Phosphoribosylamine => 5'-Phosphoribosylglycinamide. ATP + 5-Phosphoribosylamine + Glycine <=> ADP + Orthophosphate + 5'-Phosphoribosylglycinamide (R04144, EC 6.3.4.13). Catalysed by phosphoribosylamine--glycine ligase / phosphoribosylglycinamide formyltransferase / phosphoribosylformylglycinamidine cyclo-ligase: Gart (122250581).
(3) 5'-Phosphoribosylglycinamide => 5'-Phosphoribosyl-N-formylglycinamide. 10-Formyltetrahydrofolate + 5'-Phosphoribosylglycinamide <=> Tetrahydrofolate + 5'-Phosphoribosyl-N-formylglycinamide (R04325, EC 2.1.2.2). Catalysed by phosphoribosylamine--glycine ligase / phosphoribosylglycinamide formyltransferase / phosphoribosylformylglycinamidine cyclo-ligase: Gart.
(4) 5'-Phosphoribosyl-N-formylglycinamide => 2-(Formamido)-N1-(5'-phosphoribosyl)acetamidine. ATP + 5'-Phosphoribosyl-N-formylglycinamide + L-Glutamine + H2O <=> ADP + Orthophosphate + 2-(Formamido)-N1-(5'-phosphoribosyl)acetamidine + L-Glutamate (R04463, EC 6.3.5.3). Catalysed by phosphoribosylformylglycinamidine synthase: Pfas (122255156).
(5) 2-(Formamido)-N1-(5'-phosphoribosyl)acetamidine => Aminoimidazole ribotide. ATP + 2-(Formamido)-N1-(5'-phosphoribosyl)acetamidine <=> ADP + Orthophosphate + Aminoimidazole ribotide (R04208, EC 6.3.3.1). Catalysed by phosphoribosylamine--glycine ligase / phosphoribosylglycinamide formyltransferase / phosphoribosylformylglycinamidine cyclo-ligase: Gart.
(6) Aminoimidazole ribotide => 5-Carboxyamino-1-(5-phospho-D-ribosyl)imidazole. Reaction R07404. No gene is listed for this step.
(7) 5-Carboxyamino-1-(5-phospho-D-ribosyl)imidazole <=> 1-(5-Phospho-D-ribosyl)-5-amino-4-imidazolecarboxylate. Reaction R07405. No gene is listed for this step.
- Alternative to steps 6-7: Aminoimidazole ribotide <=> 1-(5-Phospho-D-ribosyl)-5-amino-4-imidazolecarboxylate. 1-(5-Phospho-D-ribosyl)-5-amino-4-imidazolecarboxylate <=> Aminoimidazole ribotide + CO2 (R04209, EC 4.1.1.21). Catalysed by phosphoribosylaminoimidazole carboxylase / phosphoribosylaminoimidazole-succinocarboxamide synthase: Paics (122255345).
(8) 1-(5-Phospho-D-ribosyl)-5-amino-4-imidazolecarboxylate <=> 1-(5'-Phosphoribosyl)-5-amino-4-(N-succinocarboxamide)-imidazole. ATP + 1-(5-Phospho-D-ribosyl)-5-amino-4-imidazolecarboxylate + L-Aspartate <=> ADP + Orthophosphate + 1-(5'-Phosphoribosyl)-5-amino-4-(N-succinocarboxamide)-imidazole (R04591, EC 6.3.2.6). Catalysed by phosphoribosylaminoimidazole carboxylase / phosphoribosylaminoimidazole-succinocarboxamide synthase: Paics.
(9) 1-(5'-Phosphoribosyl)-5-amino-4-(N-succinocarboxamide)-imidazole <=> 1-(5'-Phosphoribosyl)-5-amino-4-imidazolecarboxamide. Reaction R04559. No gene is listed for this step.
(10) 1-(5'-Phosphoribosyl)-5-amino-4-imidazolecarboxamide => 1-(5'-Phosphoribosyl)-5-formamido-4-imidazolecarboxamide. 10-Formyltetrahydrofolate + 1-(5'-Phosphoribosyl)-5-amino-4-imidazolecarboxamide <=> Tetrahydrofolate + 1-(5'-Phosphoribosyl)-5-formamido-4-imidazolecarboxamide (R04560, EC 2.1.2.3). Catalysed by phosphoribosylaminoimidazolecarboxamide formyltransferase / IMP cyclohydrolase: 122265908.
(11) 1-(5'-Phosphoribosyl)-5-formamido-4-imidazolecarboxamide <=> IMP. IMP + H2O <=> 1-(5'-Phosphoribosyl)-5-formamido-4-imidazolecarboxamide (R01127, EC 3.5.4.10). Catalysed by phosphoribosylaminoimidazolecarboxamide formyltransferase / IMP cyclohydrolase: 122265908.

Reaction sequence 2
(1) AMP => IMP. AMP + H2O <=> IMP + Ammonia (R00181, EC 3.5.4.6). Catalysed by AMP deaminase: AMPdeam (122259757).
(2) IMP => Inosine. IMP + H2O <=> Inosine + Orthophosphate (R01126, EC 3.1.3.5). Catalysed by 5'-nucleotidase: LOC122246001 (122246001), Nt5b (122247713); 5'-nucleotidase: 122246897.
(3) From the substrate of step 1: AMP => Adenosine. AMP + H2O <=> Adenosine + Orthophosphate (R00183, EC 3.1.3.5). Catalysed by 5'-nucleotidase: LOC122246001, Nt5b; 5'-nucleotidase: 122246897.
(4) Adenosine => Inosine. Adenosine + H2O <=> Inosine + Ammonia (R01560, EC 3.5.4.4). Catalysed by adenosine deaminase: 122250441; adenosine deaminase CECR1: 122264480.
(5) Inosine <=> Hypoxanthine. Inosine + Orthophosphate <=> Hypoxanthine + alpha-D-Ribose 1-phosphate (R01863, EC 2.4.2.1). Catalysed by purine-nucleoside phosphorylase: 122243368.
(6) Hypoxanthine => Xanthine. Hypoxanthine + NAD+ + H2O <=> Xanthine + NADH + H+ (R01768, EC 1.17.1.4). Catalysed by xanthine dehydrogenase/oxidase: 122244700, 122246368, 122253058, 122253059, 122254912, 122257079, 122258314, ry (122266166). Alternatively: Hypoxanthine + Oxygen + H2O <=> Xanthine + Hydrogen peroxide (R01769, EC 1.17.3.2). Catalysed by xanthine dehydrogenase/oxidase: 122244700, 122246368, 122253058, 122253059, 122254912, 122257079, 122258314, ry.
(7) Xanthine => Urate. Xanthine + NAD+ + H2O <=> Urate + NADH + H+ (R02103, EC 1.17.1.4). Catalysed by xanthine dehydrogenase/oxidase: 122244700, 122246368, 122253058, 122253059, 122254912, 122257079, 122258314, ry. Alternatively: Xanthine + H2O + Oxygen <=> Urate + Hydrogen peroxide (R02107, EC 1.17.3.2). Catalysed by xanthine dehydrogenase/oxidase: 122244700, 122246368, 122253058, 122253059, 122254912, 122257079, 122258314, ry.

Reaction sequence 3
(1) Xanthine => Urate. Reaction R02103 (122244700, 122246368, 122253058, 122253059, 122254912, 122257079, 122258314, ry), as in step 7 of reaction sequence 2. Alternatively: Reaction R02107 (122244700, 122246368, 122253058, 122253059, 122254912, 122257079, 122258314, ry), as in step 7 of reaction sequence 2.
(2) Urate => 5-Hydroxyisourate. Urate + Oxygen + H2O <=> 5-Hydroxyisourate + Hydrogen peroxide (R02106, EC 1.7.3.3). Catalysed by urate oxidase: 122244711, 122244712.
(3) 5-Hydroxyisourate => 5-Hydroxy-2-oxo-4-ureido-2,5-dihydro-1H-imidazole-5-carboxylate. 5-Hydroxyisourate + H2O <=> 5-Hydroxy-2-oxo-4-ureido-2,5-dihydro-1H-imidazole-5-carboxylate (R06601, EC 3.5.2.17). Catalysed by 5-hydroxyisourate hydrolase: 122263503.
(4) 5-Hydroxy-2-oxo-4-ureido-2,5-dihydro-1H-imidazole-5-carboxylate => (S)-Allantoin. 5-Hydroxy-2-oxo-4-ureido-2,5-dihydro-1H-imidazole-5-carboxylate <=> (S)-Allantoin + CO2 (R06604, EC 4.1.1.97). Catalysed by 2-oxo-4-hydroxy-4-carboxy-5-ureidoimidazoline decarboxylase: 122253011.
(5) (S)-Allantoin <=> Allantoate. (S)-Allantoin + H2O <=> Allantoate (R02425, EC 3.5.2.5). Catalysed by allantoinase: 122245093.
(6) Allantoate <=> Urea. Allantoate + H2O <=> (S)-Ureidoglycolate + Urea (R02422, EC 3.5.3.4). Catalysed by allantoicase: 122264017.

Reaction sequence 4
(1) IMP => Xanthosine 5'-phosphate. IMP + NAD+ + H2O <=> Xanthosine 5'-phosphate + NADH + H+ (R01130, EC 1.1.1.205). Catalysed by IMP dehydrogenase: ras (122266526).
(2) Xanthosine 5'-phosphate => GMP. ATP + Xanthosine 5'-phosphate + Ammonia <=> AMP + Diphosphate + GMP (R01230, EC 6.3.5.2). Catalysed by GMP synthase (glutamine-hydrolysing): bur (122247893). Alternatively: ATP + Xanthosine 5'-phosphate + L-Glutamine + H2O <=> AMP + Diphosphate + GMP + L-Glutamate (R01231, EC 6.3.5.2). Catalysed by GMP synthase (glutamine-hydrolysing): bur.
(3) GMP <=> GDP. ATP + GMP <=> ADP + GDP (R00332, EC 2.7.4.8). Catalysed by guanylate kinase: 122251459.
(4) GDP <=> GTP. ATP + GDP <=> ADP + GTP (R00330, EC 2.7.4.6). Catalysed by nucleoside-diphosphate kinase: 122246466, awd (122246816), nmdyn-D7 (122254156).

Reaction sequence 5 (genes listed for only part of it)
(1) IMP => N6-(1,2-Dicarboxyethyl)-AMP. GTP + IMP + L-Aspartate <=> GDP + Orthophosphate + N6-(1,2-Dicarboxyethyl)-AMP (R01135, EC 6.3.4.4). Catalysed by adenylosuccinate synthase: Adss (122258576).
(2) N6-(1,2-Dicarboxyethyl)-AMP => AMP. Reaction R01083. No gene is listed for this step.
(3) AMP <=> ADP. ATP + AMP <=> 2 ADP (R00127, EC 2.7.4.3). Catalysed by adenylate kinase: Ak6 (122254287). Alternatively: Nucleoside triphosphate + AMP <=> NDP + ADP (R00333, EC 2.7.4.10). Catalysed by nucleoside-triphosphate--adenylate kinase: Ak3 (122255871).
(4) ADP <=> ATP. ATP + NDP <=> ADP + Nucleoside triphosphate (R00331, EC 2.7.4.6). Catalysed by nucleoside-diphosphate kinase: 122246466, awd, nmdyn-D7.

Reaction sequence 6
(1) ADP => dADP. dADP + Thioredoxin disulfide + H2O <=> Thioredoxin + ADP (R02017, EC 1.17.4.1). Catalysed by ribonucleoside-diphosphate reductase subunit M1: RnrL (122266387); ribonucleoside-diphosphate reductase subunit M2: RnrS (122259001), 122263631.
(2) dADP <=> dATP. ATP + dADP <=> ADP + dATP (R01137, EC 2.7.4.6). Catalysed by nucleoside-diphosphate kinase: 122246466, awd, nmdyn-D7.
(3) New starting compound: GDP => dGDP. dGDP + Thioredoxin disulfide + H2O <=> GDP + Thioredoxin (R02019, EC 1.17.4.1). Catalysed by ribonucleoside-diphosphate reductase subunit M1: RnrL; ribonucleoside-diphosphate reductase subunit M2: RnrS, 122263631.
(4) dGDP <=> dGTP. ATP + dGDP <=> ADP + dGTP (R01857, EC 2.7.4.6). Catalysed by nucleoside-diphosphate kinase: 122246466, awd, nmdyn-D7.
(5) New starting compound: CDP => dCDP. dCDP + Thioredoxin disulfide + H2O <=> Thioredoxin + CDP (R02024, EC 1.17.4.1). Catalysed by ribonucleoside-diphosphate reductase subunit M1: RnrL; ribonucleoside-diphosphate reductase subunit M2: RnrS, 122263631.
(6) dCDP => dCTP. ATP + dCDP <=> ADP + dCTP (R02326, EC 2.7.4.6). Catalysed by nucleoside-diphosphate kinase: 122246466, awd, nmdyn-D7.
(7) New starting compound: UDP => dUDP. dUDP + Thioredoxin disulfide + H2O <=> Thioredoxin + UDP (R02018, EC 1.17.4.1). Catalysed by ribonucleoside-diphosphate reductase subunit M1: RnrL; ribonucleoside-diphosphate reductase subunit M2: RnrS, 122263631.
(8) dUDP => dUTP. ATP + dUDP <=> ADP + dUTP (R02331, EC 2.7.4.6). Catalysed by nucleoside-diphosphate kinase: 122246466, awd, nmdyn-D7.

Reaction sequence 7 (genes listed for only part of it)
(1) GMP => Guanosine. GMP + H2O <=> Guanosine + Orthophosphate (R01227, EC 3.1.3.5). Catalysed by 5'-nucleotidase: LOC122246001, Nt5b; 5'-nucleotidase: 122246897.
(2) Guanosine <=> Guanine. Guanosine + Orthophosphate <=> Guanine + alpha-D-Ribose 1-phosphate (R02147, EC 2.4.2.1). Catalysed by purine-nucleoside phosphorylase: 122243368.
(3) Guanine => Xanthine. Reaction R01676. No gene is listed for this step.
(4) Xanthine => Urate. Reaction R02103 (122244700, 122246368, 122253058, 122253059, 122254912, 122257079, 122258314, ry), as in step 7 of reaction sequence 2. Alternatively: Reaction R02107 (122244700, 122246368, 122253058, 122253059, 122254912, 122257079, 122258314, ry), as in step 7 of reaction sequence 2.

Further reactions
- D-Ribose 5-phosphate => 5-Phospho-alpha-D-ribose 1-diphosphate. ATP + D-Ribose 5-phosphate <=> AMP + 5-Phospho-alpha-D-ribose 1-diphosphate (R01049, EC 2.7.6.1). Catalysed by ribose-phosphate pyrophosphokinase: Prps (122264458).
- 1-(5'-Phosphoribosyl)-5-amino-4-imidazolecarboxamide <=> 5-Amino-4-imidazolecarboxyamide. 1-(5'-Phosphoribosyl)-5-amino-4-imidazolecarboxamide + Diphosphate <=> 5-Amino-4-imidazolecarboxyamide + 5-Phospho-alpha-D-ribose 1-diphosphate (R04378, EC 2.4.2.7). Catalysed by adenine phosphoribosyltransferase: Aprt (122243431).
- Hypoxanthine => IMP. IMP + Diphosphate <=> Hypoxanthine + 5-Phospho-alpha-D-ribose 1-diphosphate (R01132, EC 2.4.2.8). Catalysed by hypoxanthine phosphoribosyltransferase: LOC122242957 (122242957).
- Adenine <=> Deoxyadenosine. Deoxyadenosine + Orthophosphate <=> Adenine + 2-Deoxy-D-ribose 1-phosphate (R02557, EC 2.4.2.1). Catalysed by purine-nucleoside phosphorylase: 122243368.
- dAMP <=> dADP. ATP + dAMP <=> ADP + dADP (R01547, EC 2.7.4.3). Catalysed by adenylate kinase: Ak6.
- dAMP <=> Deoxyadenosine. dAMP + H2O <=> Deoxyadenosine + Orthophosphate (R02088, EC 3.1.3.5, 3.1.3.89). Catalysed by 5'-nucleotidase: LOC122246001, Nt5b; 5'-deoxynucleotidase: 122249988; 5'-nucleotidase: 122246897.
- Deoxyadenosine => Deoxyinosine. Deoxyadenosine + H2O <=> Deoxyinosine + Ammonia (R02556, EC 3.5.4.4). Catalysed by adenosine deaminase: 122250441; adenosine deaminase CECR1: 122264480.
- Deoxyinosine <=> Hypoxanthine. Deoxyinosine + Orthophosphate <=> Hypoxanthine + 2-Deoxy-D-ribose 1-phosphate (R02748, EC 2.4.2.1). Catalysed by purine-nucleoside phosphorylase: 122243368.
- Adenine => 8-Hydroxyadenine. Adenine + NAD+ + H2O <=> 8-Hydroxyadenine + NADH + H+ (R12987, EC 1.17.1.4). Catalysed by xanthine dehydrogenase/oxidase: 122244700, 122246368, 122253058, 122253059, 122254912, 122257079, 122258314, ry.
- 8-Hydroxyadenine => 2,8-Dihydroxyadenine. 8-Hydroxyadenine + NAD+ + H2O <=> 2,8-Dihydroxyadenine + NADH + H+ (R12988, EC 1.17.1.4). Catalysed by xanthine dehydrogenase/oxidase: 122244700, 122246368, 122253058, 122253059, 122254912, 122257079, 122258314, ry.
- 8-Hydroxyadenine => 2,8-Dihydroxyadenine. 8-Hydroxyadenine + H2O + Oxygen <=> 2,8-Dihydroxyadenine + Hydrogen peroxide (R12990, EC 1.17.3.2). Catalysed by xanthine dehydrogenase/oxidase: 122244700, 122246368, 122253058, 122253059, 122254912, 122257079, 122258314, ry.
- Adenine => 8-Hydroxyadenine. Adenine + H2O + Oxygen <=> 8-Hydroxyadenine + Hydrogen peroxide (R12989, EC 1.17.3.2). Catalysed by xanthine dehydrogenase/oxidase: 122244700, 122246368, 122253058, 122253059, 122254912, 122257079, 122258314, ry.
- AMP <=> Adenine. AMP + Diphosphate <=> Adenine + 5-Phospho-alpha-D-ribose 1-diphosphate (R00190, EC 2.4.2.7). Catalysed by adenine phosphoribosyltransferase: Aprt.
- Adenosine <=> AMP. ATP + Adenosine <=> ADP + AMP (R00185, EC 2.7.1.20). Catalysed by adenosine kinase: 122257323.
- Adenosine <=> Adenine. Adenosine + Orthophosphate <=> Adenine + alpha-D-Ribose 1-phosphate (R01561, EC 2.4.2.1). Catalysed by purine-nucleoside phosphorylase: 122243368.
- Xanthine => Xanthosine 5'-phosphate. Xanthosine 5'-phosphate + Diphosphate <=> Xanthine + 5-Phospho-alpha-D-ribose 1-diphosphate (R02142, EC 2.4.2.8). Catalysed by hypoxanthine phosphoribosyltransferase: LOC122242957.
- Xanthosine 5'-phosphate => Xanthosine. Xanthosine 5'-phosphate + H2O <=> Xanthosine + Orthophosphate (R02719, EC 3.1.3.5). Catalysed by 5'-nucleotidase: LOC122246001, Nt5b; 5'-nucleotidase: 122246897.
- Xanthosine <=> Xanthine. Xanthosine + Orthophosphate <=> Xanthine + alpha-D-Ribose 1-phosphate (R02297, EC 2.4.2.1). Catalysed by purine-nucleoside phosphorylase: 122243368.
- ADP => AMP. ADP + H2O <=> AMP + Orthophosphate (R00122, EC 3.6.1.5). Catalysed by apyrase: 122267704.
- P1,P4-Bis(5'-adenosyl)tetraphosphate => ATP. P1,P4-Bis(5'-adenosyl)tetraphosphate + H2O <=> ATP + AMP (R00184, EC 3.6.1.17). Catalysed by bis(5'-nucleosidyl)-tetraphosphatase: 122247620.
- ATP => ADP. ATP + H2O <=> ADP + Orthophosphate (R00086, EC 3.6.1.15, 3.6.1.5). Catalysed by apyrase: 122267704; nucleoside-triphosphatase: 122243576.
- ATP => AMP. ATP + H2O <=> AMP + Diphosphate (R00087, EC 3.6.1.9). Catalysed by ectonucleotide pyrophosphatase/phosphodiesterase family member 1/3: LOC122244986 (122244986), LOC122259898 (122259898), LOC122262973 (122262973), LOC122263040 (122263040).
- ATP => 3',5'-Cyclic AMP. ATP <=> 3',5'-Cyclic AMP + Diphosphate (R00089, EC 4.6.1.1). Catalysed by adenylate cyclase 1: rut (122256518); adenylate cyclase 2: 122256199; adenylate cyclase 3: 122262922; adenylate cyclase 5: 122251972; adenylate cyclase 8: 122251535; adenylate cyclase 9: Ac13E (122250771).
- 3',5'-Cyclic AMP => AMP. 3',5'-Cyclic AMP + H2O <=> AMP (R00191, EC 3.1.4.17, 3.1.4.53). Catalysed by cAMP-specific phosphodiesterase 4: dnc (122260200); cGMP-inhibited 3',5'-cyclic phosphodiesterase B: 122252041; dual 3',5'-cyclic-AMP and -GMP phosphodiesterase 11: 122257401; cGMP-dependent 3',5'-cyclic phosphodiesterase: 122266668; high affinity cAMP-specific and IBMX-insensitive 3',5'-cyclic phosphodiesterase 8: 122255796; cAMP and cAMP-inhibited cGMP 3',5'-cyclic phosphodiesterase 10: 122263161.
- GMP => IMP. IMP + Ammonia + NADP+ <=> GMP + NADPH + H+ (R01134, EC 1.7.1.7). Catalysed by GMP reductase: LOC122267937 (122267937).
- Guanine => GMP. GMP + Diphosphate <=> Guanine + 5-Phospho-alpha-D-ribose 1-diphosphate (R01229, EC 2.4.2.8). Catalysed by hypoxanthine phosphoribosyltransferase: LOC122242957.
- GDP => GMP. GDP + H2O <=> GMP + Orthophosphate (R00328, EC 3.6.1.5, 3.6.1.6). Catalysed by apyrase: 122267704; ectonucleoside triphosphate diphosphohydrolase 5/6: 122259192; soluble calcium-activated nucleotidase 1: 122255343.
- dGTP => dGMP. dGTP + H2O <=> dGMP + Diphosphate (R01855, EC 3.6.1.-). Catalysed by XTP/dITP diphosphohydrolase: 122251692.
- dGMP <=> Deoxyguanosine. dGMP + H2O <=> Deoxyguanosine + Orthophosphate (R01968, EC 3.1.3.5, 3.1.3.89). Catalysed by 5'-nucleotidase: LOC122246001, Nt5b; 5'-deoxynucleotidase: 122249988; 5'-nucleotidase: 122246897.
- dGMP <=> dGDP. ATP + dGMP <=> ADP + dGDP (R02090, EC 2.7.4.8). Catalysed by guanylate kinase: 122251459.
- dZMP => dZDP. dZMP + ATP <=> dZDP + ADP (R12852, EC 2.7.4.8). Catalysed by guanylate kinase: 122251459.
- dZDP => dZTP. dZDP + ATP <=> dZTP + ADP (R12853, EC 2.7.4.6). Catalysed by nucleoside-diphosphate kinase: 122246466, awd, nmdyn-D7.
- Deoxyguanosine <=> Guanine. Deoxyguanosine + Orthophosphate <=> Guanine + 2-Deoxy-D-ribose 1-phosphate (R01969, EC 2.4.2.1). Catalysed by purine-nucleoside phosphorylase: 122243368.
- GTP => GDP. GTP + H2O <=> GDP + Orthophosphate (R00335, EC 3.6.1.5). Catalysed by apyrase: 122267704.
- GTP => GMP. GTP + H2O <=> GMP + Diphosphate (R00426, EC 3.6.1.9). Catalysed by ectonucleotide pyrophosphatase/phosphodiesterase family member 1/3: LOC122244986, LOC122259898, LOC122262973, LOC122263040.
- Guanosine 3'-diphosphate 5'-triphosphate <=> Guanosine 3',5'-bis(diphosphate). Guanosine 3'-diphosphate 5'-triphosphate + H2O <=> Guanosine 3',5'-bis(diphosphate) + Orthophosphate (R03409, EC 3.6.1.11). Catalysed by exopolyphosphatase: pn (122264052).
- Guanosine 3',5'-bis(diphosphate) <=> GDP. Guanosine 3',5'-bis(diphosphate) + H2O <=> GDP + Diphosphate (R00336, EC 3.1.7.2). Catalysed by guanosine-3',5'-bis(diphosphate) 3'-pyrophosphohydrolase: Mesh1 (122260482).
- GTP => 3',5'-Cyclic GMP. GTP <=> 3',5'-Cyclic GMP + Diphosphate (R00434, EC 4.6.1.1, 4.6.1.2). Catalysed by guanylate cyclase, other: 122261627; adenylate cyclase 1: rut; adenylate cyclase 2: 122256199; adenylate cyclase 3: 122262922; adenylate cyclase 5: 122251972; adenylate cyclase 8: 122251535; adenylate cyclase 9: Ac13E; guanylate cyclase soluble subunit alpha: Gycalpha99B (122242363); guanylate cyclase soluble subunit beta: Gycbeta100B (122258630); guanylate cyclase 2F: 122249454; atrial natriuretic peptide receptor 1: 122258128.
- 3',5'-Cyclic GMP => GMP. 3',5'-Cyclic GMP + H2O <=> GMP (R01234, EC 3.1.4.17, 3.1.4.35). Catalysed by cGMP-inhibited 3',5'-cyclic phosphodiesterase B: 122252041; dual 3',5'-cyclic-AMP and -GMP phosphodiesterase 11: 122257401; retinal rod rhodopsin-sensitive cGMP 3',5'-cyclic phosphodiesterase subunit delta: PrBP (122253405); high affinity cGMP-specific 3',5'-cyclic phosphodiesterase 9: 122250917, 122253535; cGMP-specific 3',5'-cyclic phosphodiesterase, invertebrate: 122254618; cGMP-dependent 3',5'-cyclic phosphodiesterase: 122266668; cAMP and cAMP-inhibited cGMP 3',5'-cyclic phosphodiesterase 10: 122263161.
- GTP => P1,P4-Bis(5'-guanosyl) tetraphosphate. P1,P4-Bis(5'-guanosyl) tetraphosphate + H2O <=> GTP + GMP (R01232, EC 3.6.1.17). Catalysed by bis(5'-nucleosidyl)-tetraphosphatase: 122247620.
- ITP => IDP. ITP + H2O <=> IDP + Orthophosphate (R00719, EC 3.6.1.5). Catalysed by apyrase: 122267704.
- IDP <=> ITP. ATP + IDP <=> ADP + ITP (R00722, EC 2.7.4.6). Catalysed by nucleoside-diphosphate kinase: 122246466, awd, nmdyn-D7.
- ITP => IMP. ITP + H2O <=> IMP + Diphosphate (R00720, EC 3.6.1.66). Catalysed by XTP/dITP diphosphohydrolase: 122251692.
- IDP => IMP. IDP + H2O <=> IMP + Orthophosphate (R00961, EC 3.6.1.5, 3.6.1.6, 3.6.1.64). Catalysed by apyrase: 122267704; ectonucleoside triphosphate diphosphohydrolase 5/6: 122259192; soluble calcium-activated nucleotidase 1: 122255343; U8 snoRNA-decapping enzyme: 122261792.
- ADP-ribose => D-Ribose 5-phosphate. ADP-ribose + H2O <=> AMP + D-Ribose 5-phosphate (R01054, EC 3.6.1.13). Catalysed by ADP-ribose diphosphatase: 122256730.
- alpha-D-Ribose 1-phosphate <=> D-Ribose 5-phosphate (R01057, EC 5.4.2.2, 5.4.2.7). Catalysed by phosphoglucomutase: Pgm1 (122262034); phosphoglucomutase / phosphopentomutase: 122253070.
- P1,P4-Bis(5'-xanthosyl) tetraphosphate => XTP. P1,P4-Bis(5'-xanthosyl) tetraphosphate + H2O <=> XTP + Xanthosine 5'-phosphate (R02805, EC 3.6.1.17). Catalysed by bis(5'-nucleosidyl)-tetraphosphatase: 122247620.
- XTP => Xanthosine 5'-phosphate. XTP + H2O <=> Xanthosine 5'-phosphate + Diphosphate (R02720, EC 3.6.1.66). Catalysed by XTP/dITP diphosphohydrolase: 122251692.
- dIDP <=> dITP. ATP + dIDP <=> ADP + dITP (R03530, EC 2.7.4.6). Catalysed by nucleoside-diphosphate kinase: 122246466, awd, nmdyn-D7.
- dITP => 2'-Deoxyinosine 5'-phosphate. dITP + H2O <=> 2'-Deoxyinosine 5'-phosphate + Diphosphate (R03531, EC 3.6.1.66). Catalysed by XTP/dITP diphosphohydrolase: 122251692.
- dIDP => 2'-Deoxyinosine 5'-phosphate. dIDP + H2O <=> 2'-Deoxyinosine 5'-phosphate + Orthophosphate (R10235, EC 3.6.1.64). Catalysed by U8 snoRNA-decapping enzyme: 122261792.
- Sulfate => Adenylyl sulfate. ATP + Sulfate <=> Diphosphate + Adenylyl sulfate (R00529, EC 2.7.7.4). Catalysed by 3'-phosphoadenosine 5'-phosphosulfate synthase: Papss (122266741).
- Adenylyl sulfate => 3'-Phosphoadenylyl sulfate. ATP + Adenylyl sulfate <=> ADP + 3'-Phosphoadenylyl sulfate (R00509, EC 2.7.1.25). Catalysed by 3'-phosphoadenosine 5'-phosphosulfate synthase: Papss.

The pathway described above: Purine metabolism - Penaeus japonicus (kuruma prawn)
KEGG pathway pja00230
Class: Metabolism > Nucleotide metabolism

Modules complete in this genome
- De novo purine biosynthesis, PRPP + glutamine => IMP (M00048)
- Adenine ribonucleotide biosynthesis, IMP => ADP,ATP (M00049)
- Guanine ribonucleotide biosynthesis, IMP => GDP,GTP (M00050)
- Deoxyribonucleotide biosynthesis, ADP/GDP/CDP/UDP => dATP/dGTP/dCTP/dUTP (M00053)
- PRPP biosynthesis, ribose-5P => PRPP (M00005)
- Purine degradation, xanthine => urea (M00546)
- Adenine ribonucleotide degradation, AMP => Urate (M00958)
